Organism: Solanum lycopersicum
Source: MapMan bin assignment (PLAZA 5.0)

Genes assigned to this bin (1):
- HY5 (THY5 protein)

MapMan bin: RNA biosynthesis > transcriptional regulation > bZIP  transcription factor superfamily > transcription factor (HY5)
Identifier: 15.5.4.3
Parent bin: RNA biosynthesis > transcriptional regulation > bZIP  transcription factor superfamily
